C4J0D3
Organism: Zea mays

Ligands in cell-cell communication lists:
A0A1D6JMY2: listed by PlantPhoneDB; from orthologs
A0A1D6JQD6: listed by PlantPhoneDB; from orthologs
A0A1D6LII9: listed by PlantPhoneDB; from orthologs
A0A1D6MNC0: listed by PlantPhoneDB; from orthologs
A0A317Y5S8: listed by PlantPhoneDB; from orthologs
A0A317Y873: listed by PlantPhoneDB; from orthologs
A0A3L6DQL6: listed by PlantPhoneDB; from orthologs
A0A3L6DVG0: listed by PlantPhoneDB; from orthologs
A0A3L6EAA8: listed by PlantPhoneDB; from orthologs
A0A3L6EAL0: listed by PlantPhoneDB; from orthologs
A0A3L6EKU3: listed by PlantPhoneDB; from orthologs
A0A3L6EV15: listed by PlantPhoneDB; from orthologs
A0A3L6FBC1: listed by PlantPhoneDB; from orthologs
A0A3L6FDA1: listed by PlantPhoneDB; from orthologs
A0A3L6FEU8: listed by PlantPhoneDB; from orthologs
A0A3L6FTZ2: listed by PlantPhoneDB; from orthologs
A0A3L6FZE4: listed by PlantPhoneDB; from orthologs
Ann2: listed by PlantPhoneDB; from orthologs
B4FCF5: listed by PlantPhoneDB; from orthologs
B4FK84: listed by PlantPhoneDB; from orthologs
B4FTD1: listed by PlantPhoneDB; from orthologs
B4FTF8: listed by PlantPhoneDB; from orthologs
B4G1D7: listed by PlantPhoneDB; from orthologs
B6SHW9: listed by PlantPhoneDB; from orthologs
B6SJU5: listed by PlantPhoneDB; from orthologs
B6TS69: listed by PlantPhoneDB; from orthologs
B6U7B7: listed by PlantPhoneDB; from orthologs
C0P3E0: listed by PlantPhoneDB; from orthologs
K7UBK6: listed by PlantPhoneDB; from orthologs
LOC100193535: listed by PlantPhoneDB; from orthologs
LOC100272368: listed by PlantPhoneDB; from orthologs
LOC100273350: listed by PlantPhoneDB; from orthologs
LOC100285108: listed by PlantPhoneDB; from orthologs
LOC103647533: listed by PlantPhoneDB; from orthologs
LOC103652578: listed by PlantPhoneDB; from orthologs
Q41752: listed by PlantPhoneDB; from orthologs
gst3a: listed by PlantPhoneDB; from orthologs
gst3b: listed by PlantPhoneDB; from orthologs
polyubiquitin: listed by PlantPhoneDB; from orthologs